Organism: Pseudomonas rhizosphaerae. Proteins placed by automatic annotation (unreviewed entries).

Member: starch synthase (EC 2.4.1.21). Genes: glgA (LT40_11255, A0A089YQR4)
  [(1->4)-alpha-D-glucosyl](n) + ADP-alpha-D-glucose = [(1->4)-alpha-D-glucosyl](n+1) + ADP + H(+) [RHEA:18189]
Other members. Genes: glgB (LT40_11300, A0A089YNF8)

Pathway: glycogen biosynthesis (glycan biosynthesis) in Pseudomonas rhizosphaerae.
